Lipoprotein biosynthesis (signal peptide cleavage) in Parahoeflea halophila

Class: Protein modification. Proteins placed by automatic annotation (unreviewed entries).

Other members. Genes: lspA (SAMN05877838_2868, A0A286ICX1)
